# Aminoacyl-tRNA biosynthesis - Helicobacter mastomyrinus
KEGG pathway hmy00970
Organism: Helicobacter mastomyrinus (Prokaryotes > Bacteria > Campylobacterota > Helicobacter)
Projected from a reference pathway through KEGG orthologs, so not all of it need apply to this organism.
Only part of this genome's gene assignments is listed here.
Class: Genetic Information Processing > Translation

[Reactions]
  L-Tyrosine => L-Tyrosyl-tRNA(Tyr). ATP + L-Tyrosine + tRNA(Tyr) <=> AMP + Diphosphate + L-Tyrosyl-tRNA(Tyr) (R02918, EC 6.1.1.1). Catalysed by tyrosyl-tRNA synthetase: tyrS (V3I05_06895).
  L-Alanine => L-Alanyl-tRNA. ATP + L-Alanine + tRNA(Ala) <=> AMP + Diphosphate + L-Alanyl-tRNA (R03038, EC 6.1.1.7). Catalysed by alanyl-tRNA synthetase: alaS (V3I05_06380).
  L-Arginine => L-Arginyl-tRNA(Arg). ATP + L-Arginine + tRNA(Arg) <=> AMP + Diphosphate + L-Arginyl-tRNA(Arg) (R03646, EC 6.1.1.19). Catalysed by arginyl-tRNA synthetase: argS (V3I05_06055).
  L-Asparaginyl-tRNA(Asn) => L-Aspartyl-tRNA(Asn). L-Asparaginyl-tRNA(Asn) + L-Glutamate + Orthophosphate + ADP <=> L-Aspartyl-tRNA(Asn) + L-Glutamine + ATP + H2O (R04212, EC 6.3.5.6). Catalysed by aspartyl-tRNA(Asn)/glutamyl-tRNA(Gln) amidotransferase subunit A: gatA (V3I05_05960); aspartyl-tRNA(Asn)/glutamyl-tRNA(Gln) amidotransferase subunit B: gatB (V3I05_03040); aspartyl-tRNA(Asn)/glutamyl-tRNA(Gln) amidotransferase subunit C: gatC (V3I05_04280).
  L-Cysteine => L-Cysteinyl-tRNA(Cys). ATP + L-Cysteine + tRNA(Cys) <=> AMP + Diphosphate + L-Cysteinyl-tRNA(Cys) (R03650, EC 6.1.1.16). Catalysed by cysteinyl-tRNA synthetase: cysS (V3I05_08235).
  Glutaminyl-tRNA => L-Glutamyl-tRNA(Gln). Glutaminyl-tRNA + L-Glutamate + Orthophosphate + ADP <=> L-Glutamyl-tRNA(Gln) + L-Glutamine + ATP + H2O (R03905, EC 6.3.5.7). Catalysed by aspartyl-tRNA(Asn)/glutamyl-tRNA(Gln) amidotransferase subunit A: gatA; aspartyl-tRNA(Asn)/glutamyl-tRNA(Gln) amidotransferase subunit B: gatB; aspartyl-tRNA(Asn)/glutamyl-tRNA(Gln) amidotransferase subunit C: gatC.
  Glycine => Glycyl-tRNA(Gly). ATP + Glycine + tRNA(Gly) <=> AMP + Diphosphate + Glycyl-tRNA(Gly) (R03654, EC 6.1.1.14). Catalysed by glycyl-tRNA synthetase alpha chain: glyQ (V3I05_02775); glycyl-tRNA synthetase beta chain: glyS (V3I05_03955).
  L-Isoleucine => L-Isoleucyl-tRNA(Ile). ATP + L-Isoleucine + tRNA(Ile) <=> AMP + Diphosphate + L-Isoleucyl-tRNA(Ile) (R03656, EC 6.1.1.5). Catalysed by isoleucyl-tRNA synthetase: ileS (V3I05_05065).
  L-Leucine => L-Leucyl-tRNA. ATP + L-Leucine + tRNA(Leu) <=> AMP + Diphosphate + L-Leucyl-tRNA (R03657, EC 6.1.1.4). Catalysed by leucyl-tRNA synthetase: leuS (V3I05_07100).
  L-Lysine => L-Lysyl-tRNA. ATP + L-Lysine + tRNA(Lys) <=> AMP + Diphosphate + L-Lysyl-tRNA (R03658, EC 6.1.1.6). Catalysed by lysyl-tRNA synthetase, class II: lysS (V3I05_02120).
  L-Methionine => L-Methionyl-tRNA. ATP + L-Methionine + tRNA(Met) <=> AMP + Diphosphate + L-Methionyl-tRNA (R03659, EC 6.1.1.10). Catalysed by methionyl-tRNA synthetase: metG (V3I05_07000).
  L-Phenylalanine => L-Phenylalanyl-tRNA(Phe). ATP + L-Phenylalanine + tRNA(Phe) <=> AMP + Diphosphate + L-Phenylalanyl-tRNA(Phe) (R03660, EC 6.1.1.20). Catalysed by phenylalanyl-tRNA synthetase alpha chain: pheS (V3I05_01310); phenylalanyl-tRNA synthetase beta chain: pheT (V3I05_01315).
  L-Serine => L-Seryl-tRNA(Ser). ATP + L-Serine + tRNA(Ser) <=> AMP + Diphosphate + L-Seryl-tRNA(Ser) (R03662, EC 6.1.1.11). Catalysed by seryl-tRNA synthetase: serS (V3I05_08010).
  L-Threonine => L-Threonyl-tRNA(Thr). ATP + L-Threonine + tRNA(Thr) <=> AMP + Diphosphate + L-Threonyl-tRNA(Thr) (R03663, EC 6.1.1.3). Catalysed by threonyl-tRNA synthetase: thrS (V3I05_08670).
  L-Tryptophan => L-Tryptophanyl-tRNA(Trp). ATP + L-Tryptophan + tRNA(Trp) <=> AMP + Diphosphate + L-Tryptophanyl-tRNA(Trp) (R03664, EC 6.1.1.2). Catalysed by tryptophanyl-tRNA synthetase: trpS (V3I05_02705).
  L-Valine => L-Valyl-tRNA(Val). ATP + L-Valine + tRNA(Val) <=> AMP + Diphosphate + L-Valyl-tRNA(Val) (R03665, EC 6.1.1.9). Catalysed by valyl-tRNA synthetase: V3I05_06365.
  L-Aspartate => L-Aspartyl-tRNA(Asp). tRNA(Asp) + L-Aspartate + ATP <=> L-Aspartyl-tRNA(Asp) + Diphosphate + AMP (R05577, EC 6.1.1.12). Catalysed by aspartyl-tRNA synthetase: aspS (V3I05_10325).
  L-Glutamate => L-Glutamyl-tRNA(Glu). tRNA(Glu) + L-Glutamate + ATP <=> L-Glutamyl-tRNA(Glu) + Diphosphate + AMP (R05578, EC 6.1.1.17). Catalysed by glutamyl-tRNA synthetase: gltX (V3I05_06345), gltX (V3I05_07645).
  L-Serine => L-Seryl-tRNA(Sec). ATP + L-Serine + tRNA(Sec) <=> AMP + Diphosphate + L-Seryl-tRNA(Sec) (R08218, EC 6.1.1.11). Catalysed by seryl-tRNA synthetase: serS.
  L-Seryl-tRNA(Sec) => L-Selenocysteinyl-tRNA(Sec). L-Seryl-tRNA(Sec) + Selenophosphoric acid <=> L-Selenocysteinyl-tRNA(Sec) + Orthophosphate (R08219, EC 2.9.1.1). Catalysed by L-seryl-tRNA(Ser) seleniumtransferase: selA (V3I05_02645).

[Other genes on the map]
  V3I05_01990: tRNA-Asn [K14220]
